L-arginine degradation via ADI pathway in Cribrihabitans marinus

Class: Amino-acid degradation. Proteins placed by automatic annotation (unreviewed entries).

Sub-pathway: carbamoyl phosphate from L-arginine
Step 1 of 2: arginine deiminase (EC 3.5.3.6). Genes: arcA (SAMN05444007_110132, A0A1H7DAW6)
  L-arginine + H2O = L-citrulline + NH4(+) [RHEA:19597]
